Organism: Halospina denitrificans. Proteins placed by automatic annotation (unreviewed entries).

Member: diacylglycerol O-acyltransferase (EC 2.3.1.20). Genes: DES49_3056 (A0A4R7JI01), DES49_1804 (A0A4R7JTN9), DES49_0960 (A0A4R7JXE7), DES49_1411 (A0A4R7JYJ3), DES49_0259 (A0A4R7K3I4)
  an acyl-CoA + a 1,2-diacyl-sn-glycerol = a triacyl-sn-glycerol + CoA [RHEA:10868]

Pathway: triacylglycerol biosynthesis (glycerolipid metabolism) in Halospina denitrificans.
